A KEGG organism pathway
Organism: Lepidochelys kempii (Atlantic ridley) (Eukaryotes > Animals > Reptiles > Testudines)
Projected from a reference pathway through KEGG orthologs, so not all of it need apply to this organism.
Only part of this genome's gene assignments is listed here.

Reaction sequence 1:
Step 1: GTP => Formamidopyrimidine nucleoside triphosphate. GTP + H2O <=> Formamidopyrimidine nucleoside triphosphate (R00428, EC 3.5.4.16). Catalysed by GTP cyclohydrolase IA: 140909558, GCH1 (140913509).
Step 2: Formamidopyrimidine nucleoside triphosphate => 2,5-Diaminopyrimidine nucleoside triphosphate. Formamidopyrimidine nucleoside triphosphate + H2O <=> 2,5-Diaminopyrimidine nucleoside triphosphate + Formate (R05046, EC 3.5.4.16). Catalysed by GTP cyclohydrolase IA: 140909558, GCH1.
Step 3: 2,5-Diaminopyrimidine nucleoside triphosphate <=> 2,5-Diamino-6-(5'-triphosphoryl-3',4'-trihydroxy-2'-oxopentyl)-amino-4-oxopyrimidine (R05048, EC 3.5.4.16). Catalysed by GTP cyclohydrolase IA: 140909558, GCH1.
Step 4: 2,5-Diamino-6-(5'-triphosphoryl-3',4'-trihydroxy-2'-oxopentyl)-amino-4-oxopyrimidine => 7,8-Dihydroneopterin 3'-triphosphate. 7,8-Dihydroneopterin 3'-triphosphate + H2O <=> 2,5-Diamino-6-(5'-triphosphoryl-3',4'-trihydroxy-2'-oxopentyl)-amino-4-oxopyrimidine (R04639, EC 3.5.4.16). Catalysed by GTP cyclohydrolase IA: 140909558, GCH1.
Step 5: 7,8-Dihydroneopterin 3'-triphosphate => 6-Pyruvoyltetrahydropterin. 7,8-Dihydroneopterin 3'-triphosphate <=> 6-Pyruvoyltetrahydropterin + Triphosphate (R04286, EC 4.2.3.12). Catalysed by 6-pyruvoyltetrahydropterin/6-carboxytetrahydropterin synthase: PTS (140901622).
Step 6: 6-Pyruvoyltetrahydropterin => Tetrahydrobiopterin. Tetrahydrobiopterin + 2 NADP+ <=> 6-Pyruvoyltetrahydropterin + 2 NADPH + 2 H+ (R08208, EC 1.1.1.153). Catalysed by sepiapterin reductase: SPR (140913093).

Reaction sequence 2:
Step 1: GTP => (8S)-3',8-Cyclo-7,8-dihydroguanosine 5'-triphosphate. GTP + S-Adenosyl-L-methionine + Reduced acceptor <=> (8S)-3',8-Cyclo-7,8-dihydroguanosine 5'-triphosphate + 5'-Deoxyadenosine + L-Methionine + Acceptor (R09394, EC 4.1.99.22). Catalysed by GTP 3',8-cyclase / cyclic pyranopterin monophosphate synthase: MOCS1 (140909395).
Step 2: (8S)-3',8-Cyclo-7,8-dihydroguanosine 5'-triphosphate => Precursor Z. (8S)-3',8-Cyclo-7,8-dihydroguanosine 5'-triphosphate + H2O <=> Precursor Z + Diphosphate (R11372, EC 4.6.1.17). Catalysed by GTP 3',8-cyclase / cyclic pyranopterin monophosphate synthase: MOCS1.
Step 3: Precursor Z => Molybdopterin. Precursor Z + 2 Thiocarboxy-[sulfur-carrier protein] <=> Molybdopterin + 2 Sulfur-carrier protein (R09395, EC 2.8.1.12). Catalysed by molybdopterin synthase catalytic subunit: 140911264.
Step 4: Molybdopterin => Adenylated molybdopterin. ATP + Molybdopterin <=> Diphosphate + Adenylated molybdopterin (R09726, EC 2.7.7.75). Catalysed by gephyrin: GPHN (140912937).
Step 5: Adenylated molybdopterin => Molybdoenzyme molybdenum cofactor. Adenylated molybdopterin + Molybdate <=> Molybdoenzyme molybdenum cofactor + AMP + H2O (R09735, EC 2.10.1.1). Catalysed by gephyrin: GPHN.

Reaction sequence 3 (genes listed for only part of it):
Step 1: GTP => Formamidopyrimidine nucleoside triphosphate. Reaction R00428 (140909558, GCH1), as in step 1 of reaction sequence 1.
Step 2: Formamidopyrimidine nucleoside triphosphate => 2,5-Diaminopyrimidine nucleoside triphosphate. Reaction R05046 (140909558, GCH1), as in step 2 of reaction sequence 1.
Step 3: 2,5-Diaminopyrimidine nucleoside triphosphate => 2,5-Diamino-6-(5'-triphosphoryl-3',4'-trihydroxy-2'-oxopentyl)-amino-4-oxopyrimidine. Reaction R05048 (140909558, GCH1), as in step 3 of reaction sequence 1.
Step 4: 2,5-Diamino-6-(5'-triphosphoryl-3',4'-trihydroxy-2'-oxopentyl)-amino-4-oxopyrimidine => 7,8-Dihydroneopterin 3'-triphosphate. Reaction R04639 (140909558, GCH1), as in step 4 of reaction sequence 1.
Step 5: 7,8-Dihydroneopterin 3'-triphosphate => Dihydroneopterin phosphate. Reaction R04638.
Step 6: Dihydroneopterin phosphate => 7,8-Dihydroneopterin. Reaction R04621.
- Alternative to steps 5-6: 7,8-Dihydroneopterin 3'-triphosphate => 7,8-Dihydroneopterin. 7,8-Dihydroneopterin 3'-triphosphate + 3 H2O <=> 7,8-Dihydroneopterin + 3 Orthophosphate (R04620, EC 3.1.3.1). Catalysed by alkaline phosphatase: 140916854.
Step 7: 7,8-Dihydroneopterin => 6-(Hydroxymethyl)-7,8-dihydropterin. Reaction R03504.
Step 8: 6-(Hydroxymethyl)-7,8-dihydropterin => 6-Hydroxymethyl-7,8-dihydropterin diphosphate. Reaction R03503.
Step 9: From the product of step 7: 6-(Hydroxymethyl)-7,8-dihydropterin => Dihydropteroate. Reaction R03066.
Step 10: From the product of step 8: 6-Hydroxymethyl-7,8-dihydropterin diphosphate => Dihydropteroate. Reaction R03067.
Step 11: Dihydropteroate => Dihydrofolate. ATP + Dihydropteroate + L-Glutamate <=> ADP + Orthophosphate + Dihydrofolate (R02237, EC 6.3.2.17). Catalysed by folylpolyglutamate synthase: FPGS (140899356).
Step 12: Dihydrofolate <=> Tetrahydrofolate. Tetrahydrofolate + NAD+ <=> Dihydrofolate + NADH + H+ (R00936, EC 1.5.1.3). Catalysed by dihydrofolate reductase: DHFR (140911405). Alternatively: Tetrahydrofolate + NADP+ <=> Dihydrofolate + NADPH + H+ (R00939, EC 1.5.1.3). Catalysed by dihydrofolate reductase: DHFR.

Further reactions:
- 7,8-Dihydroneopterin 3'-triphosphate => 6-Carboxy-5,6,7,8-tetrahydropterin. 7,8-Dihydroneopterin 3'-triphosphate + H2O <=> 6-Carboxy-5,6,7,8-tetrahydropterin + Acetaldehyde + Triphosphate (R09959, EC 4.1.2.50). Catalysed by 6-pyruvoyltetrahydropterin/6-carboxytetrahydropterin synthase: PTS.
- Dihydrofolate <=> Folate. Dihydrofolate + NAD+ <=> Folate + NADH + H+ (R02235, EC 1.5.1.3). Catalysed by dihydrofolate reductase: DHFR.
- Folate => Tetrahydrofolate. Tetrahydrofolate + 2 NAD+ <=> Folate + 2 NADH + 2 H+ (R00937, EC 1.5.1.3). Catalysed by dihydrofolate reductase: DHFR.
- Tetrahydrofolate <=> THF-L-glutamate. ATP + Tetrahydrofolate + L-Glutamate <=> ADP + Orthophosphate + THF-L-glutamate (R00942, EC 6.3.2.17). Catalysed by folylpolyglutamate synthase: FPGS.
- Folate => Tetrahydrofolate. Tetrahydrofolate + 2 NADP+ <=> Folate + 2 NADPH + 2 H+ (R00940, EC 1.5.1.3). Catalysed by dihydrofolate reductase: DHFR.
- Dihydrofolate <=> Folate. Dihydrofolate + NADP+ <=> Folate + NADPH + H+ (R02236, EC 1.5.1.3). Catalysed by dihydrofolate reductase: DHFR.
- 6-Pyruvoyltetrahydropterin => 6-Lactoyl-5,6,7,8-tetrahydropterin. 6-Lactoyl-5,6,7,8-tetrahydropterin + NADP+ <=> 6-Pyruvoyltetrahydropterin + NADPH + H+ (R04285, EC 1.1.1.184). Catalysed by carbonyl reductase 1: 140917794.
- 6-Lactoyl-5,6,7,8-tetrahydropterin => Tetrahydrobiopterin. Tetrahydrobiopterin + NADP+ <=> 6-Lactoyl-5,6,7,8-tetrahydropterin + NADPH + H+ (R01813, EC 1.1.1.153). Catalysed by sepiapterin reductase: SPR.
- Tetrahydrobiopterin => 4a-Hydroxytetrahydrobiopterin. L-Phenylalanine + Tetrahydrobiopterin + Oxygen <=> L-Tyrosine + 4a-Hydroxytetrahydrobiopterin (R07211, EC 1.14.16.1). Catalysed by phenylalanine-4-hydroxylase: PAH (140902954).
- 4a-Hydroxytetrahydrobiopterin => Dihydrobiopterin. 4a-Hydroxytetrahydrobiopterin <=> Dihydrobiopterin + H2O (R04734, EC 4.2.1.96). Catalysed by 4a-hydroxytetrahydrobiopterin dehydratase: PCBD1 (140915341), PCBD2 (140915607).
- Dihydrobiopterin <=> Tetrahydrobiopterin. Dihydrobiopterin + NADH + H+ <=> Tetrahydrobiopterin + NAD+ (R01793, EC 1.5.1.34). Catalysed by dihydropteridine reductase: QDPR (140910724).
- Tetrahydrobiopterin => 4a-Hydroxytetrahydrobiopterin. L-Tryptophan + Tetrahydrobiopterin + Oxygen <=> 5-Hydroxy-L-tryptophan + 4a-Hydroxytetrahydrobiopterin (R07213, EC 1.14.16.4). Catalysed by tryptophan 5-monooxygenase: TPH2 (140905103), TPH1 (140912635).
- Dihydrobiopterin <=> Tetrahydrobiopterin. Dihydrobiopterin + NADPH + H+ <=> Tetrahydrobiopterin + NADP+ (R01794, EC 1.5.1.34). Catalysed by dihydropteridine reductase: QDPR.
- 7,8-Dihydrobiopterin => Tetrahydrobiopterin. Tetrahydrobiopterin + NADP+ <=> 7,8-Dihydrobiopterin + NADPH + H+ (R11765, EC 1.5.1.3). Catalysed by dihydrofolate reductase: DHFR.
- Sepiapterin => 7,8-Dihydrobiopterin. 7,8-Dihydrobiopterin + NADP+ <=> Sepiapterin + NADPH + H+ (R02975, EC 1.1.1.153, 1.1.1.184). Catalysed by sepiapterin reductase: SPR; carbonyl reductase 1: 140917794.
- 6-Pyruvoyltetrahydropterin => 6-(1'-Hydroxy-2'-oxopropyl)-tetrahydropterin. 6-(1'-Hydroxy-2'-oxopropyl)-tetrahydropterin + NADP+ <=> 6-Pyruvoyltetrahydropterin + NADPH + H+ (R11763, EC 1.1.1.153, 1.1.1.213). Catalysed by sepiapterin reductase: SPR; aldo-keto reductase family 1 member C3: 140906277.
- Molybdoenzyme molybdenum cofactor => Thio-molybdenum cofactor. Molybdoenzyme molybdenum cofactor + L-Cysteine + Reduced acceptor + H+ <=> Thio-molybdenum cofactor + L-Alanine + H2O + Acceptor (R11583, EC 2.8.1.9). Catalysed by molybdenum cofactor sulfurtransferase: MOCOS (140907217).
- THF-polyglutamate <=> THF-polyglutamate. ATP + THF-polyglutamate(n) + L-Glutamate <=> ADP + Orthophosphate + THF-polyglutamate(n+1) (R04241, EC 6.3.2.17). Catalysed by folylpolyglutamate synthase: FPGS.
- THF-polyglutamate => Tetrahydrofolate. THF-polyglutamate + (n-1) H2O <=> Tetrahydrofolate + (n-1) L-Glutamate (R04242, EC 3.4.19.9). Catalysed by gamma-glutamyl hydrolase: GGH (140906673).

This pathway is Folate biosynthesis - Lepidochelys kempii (Atlantic ridley).
KEGG pathway lkp00790
Class: Metabolism > Metabolism of cofactors and vitamins

Modules complete in this genome:
- Tetrahydrobiopterin biosynthesis, GTP => BH4 (M00842)
- Molybdenum cofactor biosynthesis, GTP => molybdenum cofactor (M00880)
